Multi-process regulation > G-protein-dependent signalling > heterotrimeric G-protein complex > component gamma
Brassica napus, MapMan bin assignment (PLAZA 5.0)

Identifier: 27.9.2.4
Parent bin: Multi-process regulation > G-protein-dependent signalling > heterotrimeric G-protein complex

Genes assigned to this bin (14):
- A10p19380
- C03p52860
- C08p38030
- A02p06390
- C03p11700
- A03p43070
- C01p41210
- A09p55090
- C09p55600
- A01p32180
- A01p33440
- A03p10180
- A04p00080
- C04p29870
